DTTP biosynthesis in Ileibacterium valens

Class: Pyrimidine metabolism. Proteins placed by automatic annotation (unreviewed entries).

Member: thymidylate synthase (EC 2.1.1.45). Genes: thyA (BO222_02240, A0A1U7NIE5)
  dUMP + (6R)-5,10-methylene-5,6,7,8-tetrahydrofolate = 7,8-dihydrofolate + dTMP [RHEA:12104]
